MapMan bin: Protein biosynthesis > translation initiation > eIF2A-eIF5B initiator tRNA carrier complex
Species: Lactuca sativa
Database: MapMan bin assignment (PLAZA 5.0)
Identifier: 17.4.3
Parent bin: Protein biosynthesis > translation initiation
Child terms with annotated genes: Protein biosynthesis > translation initiation > eIF2A-eIF5B initiator tRNA carrier complex > component eIF2A (1); Protein biosynthesis > translation initiation > eIF2A-eIF5B initiator tRNA carrier complex > Met-tRNA positioning component eIF5B (1)

Protein biosynthesis > translation initiation > eIF2A-eIF5B initiator tRNA carrier complex > component eIF2A (1):
Lsat_1_v5_gn_9_61481

Protein biosynthesis > translation initiation > eIF2A-eIF5B initiator tRNA carrier complex > Met-tRNA positioning component eIF5B (1):
- Lsat_1_v5_gn_1_6540
